Glutathione biosynthesis in Streptomyces xiamenensis

Class: Sulfur metabolism. Proteins placed by automatic annotation (unreviewed entries).

Sub-pathway: glutathione from L-cysteine and L-glutamate
Step 2 of 2: glutathione synthase (EC 6.3.2.3). Genes: gshB (SXIM_02100, A0A0F7FQD0)
  gamma-L-glutamyl-L-cysteine + glycine + ATP = glutathione + ADP + phosphate + H(+) [RHEA:13557]
